Organism: Clostridium paraputrificum. Proteins placed by automatic annotation (unreviewed entries).

Sub-pathway: formate from pyruvate
Step 1 of 1: formate C-acetyltransferase (EC 2.3.1.54). Genes: CP373A1_08255 (A0A173Z7M6), CP373A1_01990 (A0A174RKG8)
  formate + acetyl-CoA = pyruvate + CoA [RHEA:11844]

Pathway: pyruvate fermentation (fermentation) in Clostridium paraputrificum.
